Transport, extracellular in synthetic bacterium JCVI-Syn3A
Subsystem of iMB155_noUnqATP_lipdiomics_wPUNP5_noNBtransport (Luthey-Schulten-Lab/Minimal_Cell), a genome-scale metabolic model of synthetic bacterium JCVI-Syn3A. It holds 20 reactions and 6 genes.
The model file names no subsystems; reactions are grouped by the subsystem or pathway that their identifiers have in BiGG, VMH, KEGG or MetaCyc, so a group may be only a fragment of its pathway.

- H+ [cytosol] + L-Lactate [cytosol] <=> H+ [extracellular space] + L-Lactate [extracellular space]. L lactate reversible transport via proton symport, no gene assigned.
- H+ [cytosol] + Pyruvate [cytosol] <=> H+ [extracellular space] + Pyruvate [extracellular space]. PYRt2r, no gene assigned.
- Glycerol [extracellular space] <=> Glycerol [cytosol]. Glycerol transport via channel, no gene assigned.
- Acetaldehyde [cytosol] <=> Acetaldehyde [extracellular space]. Acetaldehyde reversible transport, no gene assigned.
- Formate [extracellular space] <=> Formate [cytosol]. Formate transport via diffusion, no gene assigned.
- ATP [cytosol] + H2O [cytosol] + Nicotinate [extracellular space] => ADP [cytosol] + H+ [cytosol] + Nicotinate [cytosol] + Phosphate [cytosol]. NACabc, encoded by MMSYN1_0641 and MMSYN1_0642 and MMSYN1_0643 and MMSYN1_0314.
- Sodium [extracellular space] => Sodium [cytosol]. Sodium transport (uniport), no gene assigned.
- H+ [extracellular space] + Sodium [cytosol] => H+ [cytosol] + Sodium [extracellular space]. NAt3, no gene assigned.
- H+ [extracellular space] => H+ [cytosol]. Proton diffusion, no gene assigned.
- L-Arginine [extracellular space] + H+ [extracellular space] => L-Arginine [cytosol] + H+ [cytosol]. L arganine reversible transport via proton symport, encoded by MMSYN1_0876 or MMSYN1_0878.
- L-Cysteine [extracellular space] + H+ [extracellular space] => L-Cysteine [cytosol] + H+ [cytosol]. L cysteine reversible transport via proton symport, encoded by MMSYN1_0876 or MMSYN1_0878.
- Glycine [extracellular space] + H+ [extracellular space] => Glycine [cytosol] + H+ [cytosol]. Glycine reversible transport via proton symport, encoded by MMSYN1_0876 or MMSYN1_0878.
- L-Alanine [extracellular space] + H+ [extracellular space] => L-Alanine [cytosol] + H+ [cytosol]. L alanine reversible transport via proton symport, encoded by MMSYN1_0876 or MMSYN1_0878.
- L-Glutamine [extracellular space] + H+ [extracellular space] => L-Glutamine [cytosol] + H+ [cytosol]. L glutamine reversible transport via proton symport, encoded by MMSYN1_0876 or MMSYN1_0878.
- H+ [extracellular space] + L-Lysine [extracellular space] => H+ [cytosol] + L-Lysine [cytosol]. L lysine reversible transport via proton symport, encoded by MMSYN1_0876 or MMSYN1_0878.
- H+ [extracellular space] + L-Proline [extracellular space] => H+ [cytosol] + L-Proline [cytosol]. L proline reversible transport via proton symport, encoded by MMSYN1_0876 or MMSYN1_0878.
- H+ [extracellular space] + L-Methionine [extracellular space] => H+ [cytosol] + L-Methionine [cytosol]. L methionine reversible transport via proton symport, encoded by MMSYN1_0876 or MMSYN1_0878.
- O2 [extracellular space] <=> O2 [cytosol]. O2 transport  diffusion, no gene assigned.
- CO2 [extracellular space] <=> CO2 [cytosol]. CO2 transporter via diffusion, no gene assigned.
- H2O [extracellular space] <=> H2O [cytosol]. H2O transport via diffusion, no gene assigned.

Genes: MMSYN1_0641, MMSYN1_0642, MMSYN1_0643, MMSYN1_0314, MMSYN1_0876, MMSYN1_0878